# Biosynthesis of type II polyketide products - Ideonella dechloratans
KEGG pathway idc01057
Organism: Ideonella dechloratans (Prokaryotes > Bacteria > Betaproteobacteria > Ideonella)
The steps and any description are KEGG's general ones. This genome's genes are matched to them by orthology.
Class: Metabolism > Metabolism of terpenoids and polyketides

Reactions:
Octaketide bicyclic intermediate => (R)-Chiral alcohol. Octaketide bicyclic intermediate + NADPH + H+ <=> (R)-Chiral alcohol + NADP+ (R09309, EC 1.1.1.-). Catalysed by ketoreductase RED2: LRM40_19980.
(R)-Chiral alcohol <=> (R)-Hemiketal (R09310). Catalysed by ketoreductase RED2: LRM40_19980.
